One subsystem of EMBL GEMs Rhodococcus aetherivorans IcdP1, a genome-scale metabolic model of Rhodococcus aetherivorans IcdP1: 11 reactions and 2 genes.
The model file names no subsystems; reactions are grouped by the subsystem or pathway that their identifiers have in BiGG, VMH, KEGG or MetaCyc, so a group may be only a fragment of its pathway.

1. FASm220
   3 H+ + (S)-Methylmalonyl-CoA + 2 NADPH + Arachidic acid -> CO2 + CoA + H2O + 2 NADP+ + Methyl behenic acid  (cytosol)
   Genes: OCS65_RS11055 [WP_006939692_1]

2. FASm240
   3 H+ + (S)-Methylmalonyl-CoA + 2 NADPH + Methyl behenic acid -> CO2 + CoA + H2O + 2 NADP+ + Dimethyl lignoceric acid  (cytosol)
   Genes: OCS65_RS11055 [WP_006939692_1]

3. FASm260
   3 H+ + (S)-Methylmalonyl-CoA + 2 NADPH + Dimethyl lignoceric acid -> CO2 + CoA + H2O + 2 NADP+ + Tri-methyl hexacosanoate  (cytosol)
   Genes: OCS65_RS11055 [WP_006939692_1]

4. FASm280
   3 H+ + (S)-Methylmalonyl-CoA + 2 NADPH + Tri-methyl hexacosanoate -> CO2 + CoA + H2O + 2 NADP+ + Tetra-methyl octacosanoate  (cytosol)
   Genes: OCS65_RS11055 [WP_006939692_1]

5. PDIMAS
   2 H+ + 2 Tetra-methyl octacosanoate + Phthiocerol A -> 2 H2O + Phthiocerol dimycocerosate A (Mtb)  (cytosol)
   Genes: WP_029542107.1

6. GGLUCT2
   5 L Glutamyl L alanine -> L-Alanine + 5-Oxoproline  (cytosol)

7. ARACHTA
   Acyl carrier protein + Arachidyl coenzyme A <-> CoA + Eicosanoyl-ACP (n-C20:0)  (cytosol)

8. PREPTHS
   14 H+ + 2 Malonyl-CoA + 2 (S)-Methylmalonyl-CoA + 10 NADPH + Eicosanoyl-ACP (n-C20:0) -> 2 CO2 + 4 CoA + 5 H2O + 10 NADP+ + Phthiocerol precursor bound ACP  (cytosol)

9. PREPHACPH
   H2O + Phthiocerol precursor bound ACP -> Acyl carrier protein + H+ + Phthiocerol precursor  (cytosol)

10. PHTHDLS
   H+ + Phthiocerol precursor -> CO2 + Phthiodolone  (cytosol)

11. PHTHS
   S-Adenosyl-L-methionine + NADPH + Phthiodolone -> S-Adenosyl-L-homocysteine + NADP+ + Phthiocerol A  (cytosol)

Subsystem: Membrane Metabolism